Organism: Selaginella moellendorffii
Source: PlantRegMap
Method: promoter scan with the factor's binding motif, no further support

Genes with the motif in their promoter (304):
100378, 101049, 101338, 104444, 106065, 106976, 107406, 107675, 109225, 109559, 109677, 114112, 118883, 119268, 119347, 119949, 123063, 123905, 12397, 126308, 126801, 128621, 13179, 132959, 139300,
139337, 141864, 142582, 143664, 144881, 144884, 14639, 146719, 147096, 147726, 148610, 151109, 15483, 156751, 163943, 165134, 165329, 165923, 166207, 166630, 167524, 168576, 169577, 169795, 170071,
172214, 174980, 176583, 177119, 178158, 183226, 183274, 18569, 227274, 227409, 227784, 228058, 228582, 229376, 230367, 230713, 231970, 232132, 25217, 266832, 267191, 268420, 268639, 270227, 270683,
271043, 28132, 29503, 31334, 35341, 36641, 402460, 403240, 403252, 403253, 403391, 403502, 404221, 404242, 404469, 404496, 404579, 404583, 404990, 405072, 405073, 405756, 406067, 406142, 406143,
406147, 406345, 406352, 406951, 406960, 407011, 407020, 407053, 407075, 407373, 407611, 407772, 407782, 408011, 408078, 408766, 408868, 409846, 409908, 410408, 410512, 410693, 410860, 410944, 411336,
411518, 411609, 412034, 412326, 412474, 412693, 412709, 412732, 412733, 413536, 413575, 413618, 413897, 413992, 414072, 414586, 414988, 415232, 415306, 416768, 416787, 416791, 417164, 417764, 418021,
418208, 418323, 418466, 418720, 419062, 419362, 419502, 419604, 420051, 420143, 420158, 420160, 420365, 421832, 421844, 422004, 422026, 422093, 422349, 423607, 423657, 424257, 424697, 424843, 425341,
425492, 426157, 426325, 426757, 427040, 427126, 427424, 427769, 427840, 428018, 428633, 428877, 429592, 430310, 430558, 430601, 430604, 430906, 431046, 431350, 431600, 431744, 432266, 432407, 432465,
432627, 437417, 437512, 437681, 437695, 437818, 437855, 437958, 438124, 438339, 439076, 439249, 439259, 439260, 439354, 439463, 439557, 440067, 440316, 440485, 440639, 440900, 440901, 440903, 441084,
441210, 441276, 441416, 441457, 441564, 441940, 442047, 442263, 442322, 442731, 443141, 443266, 443359, 443625, 444379, 444388, 444701, 444702, 445144, 445274, 445427, 445429, 445624, 445672, 445692,
445928, 446428, 446851, 447040, 447809, 448753, 449061, 449199, 449238, 46815, 48330, 48688, 53662, 59864, 62636, 67708, 70744, 73165, 75154, 77263, 77443, 77620, 77830, 78255, 80622,
80785, 80918, 81276, 82638, 82681, 82841, 83381, 84512, 84756, 84888, 85319, 85930, 86274, 90062, 90481, 91172, 91230, 91887, 92862, 94153, 95409, 96228, 96333, 98248, 98457,
98590, 98598, 99470, 99539

Regulon: 412944 targets
